Pathway: spermidine metabolic pathway
Species: Canis lupus familiaris
Database: Rat Genome Database Pathway Ontology annotations
Description: Polyamine metabolism plays important roles in a number of cellular processes. Spermidine and spermine are formed in two consecutive reactions carried out by distinct enzymes that employ the decarboxylated form of AdoMet as an aminopropyl donor.
Identifier: PW:0000396
Parent terms: is a polyamine metabolic pathway
Evidence codes: ISO sequence orthology

Genes annotated directly (7):
- AMD1 (adenosylmethionine decarboxylase 1): ISO from SMPDB; ISO PMID:10430362
- SAT1 (spermidine/spermine N1-acetyltransferase 1): ISO PMID:2292587
- SMS (spermine synthase): ISO from SMPDB
- SRM (spermidine synthase): ISO from SMPDB; ISO PMID:16931179; ISO PMID:23073625
- MAT2B (methionine adenosyltransferase 2B): ISO from SMPDB
- MAT2A (methionine adenosyltransferase 2A): ISO from SMPDB
- ODC1 (ornithine decarboxylase 1): ISO from SMPDB; ISO PMID:10430362
